Organism: Rhodospirillum centenum SW. Proteins placed by automatic annotation (unreviewed entries).

Member: UDP-glucose 4-epimerase (EC 5.1.3.2). Genes: exoB (RC1_2544, B6IU48), exoB (RC1_4032, B6IYJ9)
  UDP-alpha-D-glucose = UDP-alpha-D-galactose [RHEA:22168]

Pathway: galactose metabolism (carbohydrate metabolism) in Rhodospirillum centenum SW.
